# Naphthalene degradation - Amycolatopsis keratiniphila
KEGG pathway aoi00626
Organism: Amycolatopsis keratiniphila (Prokaryotes > Bacteria > Actinomycetota > Amycolatopsis)
Projected from a reference pathway through KEGG orthologs, so not all of it need apply to this organism.
Class: Metabolism > Xenobiotics biodegradation and metabolism

Reactions
  1-Hydroxymethylnaphthalene => 1-Naphthaldehyde. 1-Hydroxymethylnaphthalene + NAD+ <=> 1-Naphthaldehyde + NADH + H+ (R06917, EC 1.1.1.1). Catalysed by S-(hydroxymethyl)glutathione dehydrogenase / alcohol dehydrogenase: adh (AORI_4731); alcohol dehydrogenase, propanol-preferring: adhP (AORI_4640).
  (2-Naphthyl)methanol => 2-Naphthaldehyde. (2-Naphthyl)methanol + NAD+ <=> 2-Naphthaldehyde + NADH + H+ (R06927, EC 1.1.1.1). Catalysed by S-(hydroxymethyl)glutathione dehydrogenase / alcohol dehydrogenase: adh; alcohol dehydrogenase, propanol-preferring: adhP.
